AGORA2 Streptococcus salivarius ERR2221359: Squalene and cholesterol synthesis
Organism: Streptococcus salivarius ERR2221359
5 reactions and 5 genes.

- CoA + H+ + Hydroxymethylglutaryl-CoA <-> Acetoacetyl-CoA + Acetyl-CoA + H2O in the cytosol. Hydroxymethylglutaryl CoA synthase (EC 2.3.3.10), encoded by ERR2221359.contigs.RAST.CDS.1649. MetaNetX MNXR100660.
- ATP + (R)-mevalonate -> (R)-5-phosphonatomevalonate(3-) + ADP + H+ in the cytosol. Mevalonate Kinase (ATP) Cytosol, encoded by ERR2221359.contigs.RAST.CDS.1670. MetaNetX MNXR3507.
- (R)-5-phosphonatomevalonate(3-) + ATP -> (R)-5-Diphosphomevalonate + ADP in the cytosol. Phosphomevalonate Kinase, Cytosol, encoded by ERR2221359.contigs.RAST.CDS.1668. MetaNetX MNXR69766.
- (R)-5-Diphosphomevalonate + ATP -> ADP + CO2 + Isopentenyl diphosphate + phosphate in the cytosol. Diphosphomevalonate Decarboxylase, Cytosol, encoded by ERR2221359.contigs.RAST.CDS.1669. MetaNetX MNXR68753.
- Isopentenyl diphosphate <-> Dimethylallyl diphosphate in the cytosol. Isopentenyl-Diphosphate D-Isomerase (EC 5.3.3.2), encoded by ERR2221359.contigs.RAST.CDS.1667. Rhea 23287; KEGG R01123; MetaNetX MNXR100796.